# Cellular respiration > oxidative phosphorylation > cytochrome c oxidase complex > core components > component COX6a

Organism: Avicennia marina
Source: MapMan bin assignment (PLAZA 5.0)

Genes assigned to this bin (1):
- MSTRG.23644

Identifier: 2.4.5.1.6
Parent bin: Cellular respiration > oxidative phosphorylation > cytochrome c oxidase complex > core components
